Fatty Acid Degradation in Pseudoxanthomonas winnipegensis
Subsystem of 2480810.8 (emmamglass/ProbioticsAndWomensHealth), a genome-scale metabolic model of Pseudoxanthomonas winnipegensis. It holds 11 reactions and 29 genes.
The model file names no subsystems; reactions are grouped by the subsystem or pathway that their identifiers have in BiGG, VMH, KEGG or MetaCyc, so a group may be only a fragment of its pathway.
Identifiers like pmex:H4W19_13745 are KEGG genes, often of other species, which seem to stand in for this genome's matching genes.

1. Acetyl-Coa C-Acyltransferase, Putative / 3-Ketoacyl-Coa Thiolase, Putative, EC 2.3.1.9
   2 Acetyl-CoA ⇌ CoA + Acetoacetyl-CoA  (cytosol)
   Genes: pmex:H4W19_13745 or psd:DSC_09720

2. Long-Chain-3-Hydroxyacyl-Coa Dehydrogenase, EC 1.1.1.211, 1.1.1.35
   (S)-3-Hydroxybutyryl-CoA + NAD ⇌ Acetoacetyl-CoA + NADH + H+  (cytosol)
   Genes: xcp:XCR_2258 or malu:KU6B_13460 or psd:DSC_11595 or fgu:SD28_06830 or cbw:RR42_s3042

3. Butanoyl-CoA:oxygen 2-oxidoreductase, EC 1.3.3.6, 1.3.8.1, 1.3.99.-
   FAD + Butyryl-CoA ⇌ Crotonyl-CoA + FADH2  (cytosol)
   Genes: rpa:RPA0816 or fnu:FN1424 or acp:A2cp1_2281 or src:M271_48980 or psd:DSC_05230 or bmb:BruAb1_1314

4. Probable Enoyl-Coa Hydratase/Isomerase, EC 4.2.1.-, 4.2.1.17, 4.2.1.55
   H2O + Crotonyl-CoA ⇌ (S)-3-Hydroxybutyryl-CoA  (cytosol)
   Genes: hfr:G5S34_04760 or age:AA314_00301 or dex:HWD60_13890 or pfae:AJGP001_14860 or psd:DSC_11595 or rxy:Rxyl_1841 or pyr:P186_1146 or pig:EGT29_00410 or psd:DSC_10910

5. (S)-3-Hydroxybutanoyl-CoA 3-epimerase, EC 5.1.2.3
   (S)-3-Hydroxybutyryl-CoA ⇌ (R)-3-Hydroxybutanoyl-CoA  (cytosol)
   Genes: psd:DSC_11595

6. Lauroyl-CoA:(acceptor) 2,3-oxidoreductase, EC 1.3.3.6, 1.3.99.-, 1.3.99.13
   (2E)-Dodecenoyl-CoA + FADH2 → FAD + Lauroyl-CoA  (cytosol)
   Genes: rpa:RPA0816 or src:M271_48980 or psd:DSC_05230

7. Octanoyl-CoA:oxygen 2-oxidoreductase, EC 1.3.3.6, 1.3.99.-, 1.3.99.13
   (2E)-Octenoyl-CoA + FADH2 → FAD + Octanoyl-CoA  (cytosol)
   Genes: rpa:RPA0816 or src:M271_48980 or psd:DSC_05230

8. Decanoyl-CoA:(acceptor) 2,3-oxidoreductase, EC 1.3.3.6, 1.3.99.-, 1.3.99.13
   (2E)-Decenoyl-CoA + FADH2 → FAD + Decanoyl-CoA  (cytosol)
   Genes: rpa:RPA0816 or src:M271_48980 or psd:DSC_05230

9. primary_alcohol:NAD+ oxidoreductase, EC 1.1.1.1, 1.1.1.71
   1-Alcohol + NAD ⇌ NADH + H+ + RCHO  (cytosol)
   Genes: evi:Echvi_3219 or fla:SY85_15740 or xsa:SB85_12765 or stes:MG068_17490 or reh:H16_B1699

10. Aldehyde:NAD+ oxidoreductase, EC 1.2.1.3, 1.2.1.5
   RCHO + H2O + NAD ⇌ Fatty acid + NADH + 2 H+  (cytosol)
   Genes: psd:DSC_14640 or bxe:Bxe_A0172

11. cis,cis-3,6-Dodecadienoyl-CoA delta3-cis-delta2-trans-isomerase, EC 5.3.3.8
   cis,cis-3,6-Dodecadienoyl-CoA ⇌ trans,cis-Lauro-2,6-dienoyl-CoA  (cytosol)
   Genes: dja:HY57_17495